Organism: Brachypodium distachyon
Source: MapMan bin assignment (PLAZA 5.0)

Genes assigned to this bin (1):
- LOC100824841 (uncharacterized LOC100824841)

MapMan bin: Protein homeostasis > ubiquitin-proteasome system > ubiquitin-fold protein conjugation > Cullin-based ubiquitylation complexes > CUL4-DDB1 E3 ubiquitin ligase complexes > substrate adaptor activities > substrate adaptor (ASG2)
Identifier: 19.2.2.8.3.4.3
Parent bin: Protein homeostasis > ubiquitin-proteasome system > ubiquitin-fold protein conjugation > Cullin-based ubiquitylation complexes > CUL4-DDB1 E3 ubiquitin ligase complexes > substrate adaptor activities
